Organism: Citrus clementina
Source: MapMan bin assignment (PLAZA 5.0)

Isopentenyl phosphate kinase (1):
- LOC18045630 (glutamate 5-kinase)

Mono-/sesquiterpene-/diterpene synthase (7):
- LOC18033168 ((3S,6E)-nerolidol synthase 1)
- LOC18051778 (alpha-farnesene synthase)
- LOC18051781 ((3S,6E)-nerolidol synthase 1)
- LOC18051782 ((3S,6E)-nerolidol synthase 1)
- LOC18053103 (probable terpene synthase 9)
- LOC18053323 ((E,E)-geranyllinalool synthase)
- LOC18053589 (alpha-farnesene synthase)

Triterpenoid synthase (14):
LOC18055931, Ciclev10032410m.g, Ciclev10033368m.g, Ciclev10033766m.g, Ciclev10031967m.g, Ciclev10033930m.g, LOC18055926, LOC18043190, LOC18055934, Ciclev10033377m.g, LOC18044057, LOC18034001, LOC18053646, LOC18045727

MapMan bin: Secondary metabolism > terpenoids > terpene biosynthesis
Identifier: 9.1.4
Parent bin: Secondary metabolism > terpenoids
Child terms with annotated genes: Secondary metabolism > terpenoids > terpene biosynthesis > isopentenyl phosphate kinase (1); Secondary metabolism > terpenoids > terpene biosynthesis > mono-/sesquiterpene-/diterpene synthase (7); Secondary metabolism > terpenoids > terpene biosynthesis > triterpenoid synthase (14)
